# Terpenoid backbone biosynthesis - Schleiferilactobacillus harbinensis
KEGG pathway lhb00900
Organism: Schleiferilactobacillus harbinensis (Prokaryotes > Bacteria > Bacilli > Schleiferilactobacillus)
Derived from the reference map by orthology, which does not show that the pathway is active here.
Class: Metabolism > Metabolism of terpenoids and polyketides

C10-C20 isoprenoid biosynthesis, bacteria (module M00364, complete in this genome)
Step 1: Dimethylallyl diphosphate + Isopentenyl diphosphate => Geranyl diphosphate. Dimethylallyl diphosphate + Isopentenyl diphosphate <=> Diphosphate + Geranyl diphosphate (R01658, EC 2.5.1.1). Catalysed by geranylgeranyl diphosphate synthase, type II: D1010_10740.
Step 2: Geranyl diphosphate + Isopentenyl diphosphate => trans,trans-Farnesyl diphosphate. Geranyl diphosphate + Isopentenyl diphosphate <=> Diphosphate + trans,trans-Farnesyl diphosphate (R02003, EC 2.5.1.10). Catalysed by geranylgeranyl diphosphate synthase, type II: D1010_10740.
Step 3: trans,trans-Farnesyl diphosphate + Isopentenyl diphosphate => Geranylgeranyl diphosphate. trans,trans-Farnesyl diphosphate + Isopentenyl diphosphate <=> Diphosphate + Geranylgeranyl diphosphate (R02061, EC 2.5.1.29). Catalysed by geranylgeranyl diphosphate synthase, type II: D1010_10740.

C5 isoprenoid biosynthesis, mevalonate pathway (module M00095, partly present)
Step 1: Acetyl-CoA <=> Acetoacetyl-CoA. 2 Acetyl-CoA <=> CoA + Acetoacetyl-CoA (R00238, EC 2.3.1.9). Catalysed by acetyl-CoA C-acetyltransferase: D1010_04745.
Step 2: Acetoacetyl-CoA + Acetyl-CoA => (S)-3-Hydroxy-3-methylglutaryl-CoA. (S)-3-Hydroxy-3-methylglutaryl-CoA + CoA <=> Acetyl-CoA + H2O + Acetoacetyl-CoA (R01978, EC 2.3.3.10). Catalysed by hydroxymethylglutaryl-CoA synthase: D1010_04755.
Step 3: (S)-3-Hydroxy-3-methylglutaryl-CoA => (R)-Mevalonate. Reaction R02082. No gene is listed for this step.
Step 4: (R)-Mevalonate => (R)-5-Phosphomevalonate. ATP + (R)-Mevalonate <=> ADP + (R)-5-Phosphomevalonate (R02245, EC 2.7.1.36). Catalysed by mevalonate kinase: mvk (D1010_08985).
Step 5: (R)-5-Phosphomevalonate => (R)-5-Diphosphomevalonate. ATP + (R)-5-Phosphomevalonate <=> ADP + (R)-5-Diphosphomevalonate (R03245, EC 2.7.4.2). Catalysed by phosphomevalonate kinase: D1010_00610.
Step 6: (R)-5-Diphosphomevalonate => Isopentenyl diphosphate. ATP + (R)-5-Diphosphomevalonate <=> ADP + Orthophosphate + Isopentenyl diphosphate + CO2 (R01121, EC 4.1.1.33). Catalysed by diphosphomevalonate decarboxylase: mvaD (D1010_08990).
Step 7: Isopentenyl diphosphate <=> Dimethylallyl diphosphate (R01123, EC 5.3.3.2). Catalysed by isopentenyl-diphosphate Delta-isomerase: D1010_08995.

Further reactions
(S)-3-Hydroxy-3-methylglutaryl-CoA <=> (R)-Mevalonate. (R)-Mevalonate + CoA + 2 NAD+ <=> (S)-3-Hydroxy-3-methylglutaryl-CoA + 2 NADH + 2 H+ (R02081, EC 1.1.1.88). Catalysed by hydroxymethylglutaryl-CoA reductase: D1010_04750.
4-(Cytidine 5'-diphospho)-2-C-methyl-D-erythritol => 2-Phospho-4-(cytidine 5'-diphospho)-2-C-methyl-D-erythritol. 4-(Cytidine 5'-diphospho)-2-C-methyl-D-erythritol + ATP <=> 2-Phospho-4-(cytidine 5'-diphospho)-2-C-methyl-D-erythritol + ADP (R05634, EC 2.7.1.148). Catalysed by 4-diphosphocytidyl-2-C-methyl-D-erythritol kinase: D1010_03645.
trans,trans-Farnesyl diphosphate => di-trans,poly-cis-Undecaprenyl diphosphate. trans,trans-Farnesyl diphosphate + 8 Isopentenyl diphosphate <=> di-trans,poly-cis-Undecaprenyl diphosphate + 8 Diphosphate (R06447, EC 2.5.1.31). Catalysed by undecaprenyl diphosphate synthase: D1010_10310.

Modules complete in this genome
C10-C20 isoprenoid biosynthesis, bacteria (M00364)
